A KEGG organism pathway
Organism: Antarcticibacterium arcticum (Prokaryotes > Bacteria > Bacteroidota > Antarcticibacterium)
Derived from the reference map by orthology, which does not show that the pathway is active here.

## Interactions and regulation (reference wiring, genes placed by orthology)
FK178_12195 [nagZ] indirectly inhibits FK178_08970 [blaI]/FK178_14165 [blaI].
FK178_08970 [blaI]/FK178_14165 [blaI] represses expression of FK178_00320 [penP].
FK178_00320 [penP] inhibits beta-Lactam antibiotics.
beta-Lactam antibiotics inhibits FK178_03810 [mrcA]/FK178_00095 [mrcA]/FK178_12675 [mrcA], mrdA, FK178_14950 [ftsI] and the complex of FK178_02205 [acrB] + FK178_02200 [acrA] + FK178_10200 [tolC]/FK178_02210 [tolC].
beta-Lactam antibiotics activates FK178_08975 [blaR1]/FK178_14170 [blaR1].
FK178_08975 [blaR1]/FK178_14170 [blaR1] inhibits FK178_08970 [blaI]/FK178_14165 [blaI].

## Genes
FK178_12195: serine hydrolase [K01207; EC 3.2.1.52]
FK178_08975: hypothetical protein [K02172]
FK178_14170: blaR1 peptidase M56 [K02172]
FK178_08970: BlaI/MecI/CopY family transcriptional regulator [K02171]
FK178_14165: BlaI/MecI/CopY family transcriptional regulator [K02171]
FK178_00320: serine hydrolase [K17836; EC 3.5.2.6]
FK178_02200: efflux RND transporter periplasmic adaptor subunit [K03585]
FK178_02205: efflux RND transporter permease subunit [K18138]
FK178_10200: TolC family protein [K12340]
FK178_02210: TolC family protein [K12340]
FK178_03810: penicillin-binding protein [K05366; EC 2.4.99.28, 3.4.16.4]
FK178_00095: penicillin-binding protein [K05366; EC 2.4.99.28, 3.4.16.4]
FK178_12675: penicillin-binding protein [K05366; EC 2.4.99.28, 3.4.16.4]
mrdA (FK178_10860): penicillin-binding protein 2 [K05515; EC 3.4.16.4]
FK178_14950: PASTA domain-containing protein [K03587; EC 3.4.16.4]

Name of this pathway: beta-Lactam resistance - Antarcticibacterium arcticum
KEGG pathway anp01501
Class: Human Diseases > Drug resistance: antimicrobial

## Modules complete in this genome
beta-Lactam resistance, Bla system (M00627)
